Organism: Galdieria sulphuraria
Source: MapMan bin assignment (Mercator4 X4, Ensembl Plants 39)

BRF1 component (1):
- Gasu_51900

BDP1 component (1):
- Gasu_44890 (transcription factor)

MapMan bin: RNA biosynthesis > RNA polymerase III-dependent transcription > TFIIIb transcription factor complex
Identifier: 15.4.3
Parent bin: RNA biosynthesis > RNA polymerase III-dependent transcription
Child terms with annotated genes: RNA biosynthesis > RNA polymerase III-dependent transcription > TFIIIb transcription factor complex > BRF1 component (1); RNA biosynthesis > RNA polymerase III-dependent transcription > TFIIIb transcription factor complex > BDP1 component (1)
